Pathway: Flagellar assembly - Amylibacter sp. IMCC11727
KEGG pathway amyl02040
Organism: Amylibacter sp. IMCC11727 (Prokaryotes > Bacteria > Alphaproteobacteria > Amylibacter)
Genes are placed on KEGG's reference pathway by orthology. The organism may not use every step.
Only part of this genome's gene assignments is listed here.
Class: Cellular Processes > Cell motility

[Genes]
  rpoD (QBD29_12565): RNA polymerase primary sigma factor [K03086]
